# RNA processing > pre-mRNA splicing > U1/U2/U4/U5-associated Sm accessory ribonucleoprotein complex > component Sm-D2

Organism: Chara braunii
Source: MapMan bin assignment (PLAZA 5.0)

Genes assigned to this bin (1):
- CBR_g44940

Identifier: 16.2.2.3
Parent bin: RNA processing > pre-mRNA splicing > U1/U2/U4/U5-associated Sm accessory ribonucleoprotein complex
